Sulfur metabolism - Thermoactinomyces vulgaris
KEGG pathway tvu00920
Organism: Thermoactinomyces vulgaris (Prokaryotes > Bacteria > Bacilli > Thermoactinomyces)
Derived from the reference map by orthology, which does not show that the pathway is active here.
Class: Metabolism > Energy metabolism

Sulfur is an essential element for life and the metabolism of organic sulfur compounds plays an important role in the global sulfur cycle. Sulfur occurs in various oxidation states ranging from +6 in sulfate to -2 in sulfide (H2S). Sulfate reduction can occur in both an energy consuming assimilatory pathway and an energy producing dissimilatory pathway. The assimilatory pathway, which is found in a wide range of organisms, produces reduced sulfur compounds for the biosynthesis of S-containing amino acids and does not lead to direct excretion of sulfide. In the dissimilatory pathway, which is restricted to obligatory anaerobic bacterial and archaeal lineages, sulfate (or sulfur) is the terminal electron acceptor of the respiratory chain producing large quantities of inorganic sulfide. Both pathways start from the activation of sulfate by reaction with ATP to form adenylyl sulfate (APS). In the assimilatory pathway APS is converted to 3'-phosphoadenylyl sulfate (PAPS) and then reduced to sulfite, and sulfite is further reduced to sulfide by the assimilatory sulfite reductase. In the dissimilatory pathway APS is directly reduced to sulfite, and sulfite is further reduced to sulfide by the dissimilatory sulfite reductase. The capacity for oxidation of sulfur is quite widespread among bacteria and archaea, comprising phototrophs and chemolithoautotrophs. The SOX (sulfur-oxidation) system is a well-known sulfur oxidation pathway and is found in both photosynthetic and non-photosynthetic sulfur-oxidizing bacteria. Green sulfur bacteria and purple sulfur bacteria carry out anoxygenic photosynthesis with reduced sulfur compounds such as sulfide and elemental sulfur, as well as thiosulfate (in some species with the SOX system), as the electron donor for photoautotrophic growth. In some chemolithoautotrophic sulfur oxidizers (such as Thiobacillus denitrificans), it has been suggested that dissimilatory sulfur reduction enzymes operate in the reverse direction, forming a sulfur oxidation pathway from sulfite to APS and then to sulfate.

## Cysteine biosynthesis, serine => cysteine (module M00021, complete in this genome)
1) L-Serine => O-Acetyl-L-serine. L-Serine + Acetyl-CoA <=> O-Acetyl-L-serine + CoA (R00586, EC 2.3.1.30). Catalysed by serine O-acetyltransferase: cysE (AB849_004075).
2) O-Acetyl-L-serine + Hydrogen sulfide => L-Cysteine. O-Acetyl-L-serine + Hydrogen sulfide <=> L-Cysteine + Acetate (R00897, EC 2.5.1.47). Catalysed by cysteine synthase: cysK (AB849_004235), cysK (AB849_009370).

## Further reactions
Sulfate <=> Adenylyl sulfate. ATP + Sulfate <=> Diphosphate + Adenylyl sulfate (R00529, EC 2.7.7.4). Catalysed by sulfate adenylyltransferase: sat (AB849_007530).
3'-Phosphoadenylyl sulfate => Sulfite. Thioredoxin + 3'-Phosphoadenylyl sulfate <=> Thioredoxin disulfide + Sulfite + Adenosine 3',5'-bisphosphate (R02021, EC 1.8.4.8). Catalysed by phosphoadenosine phosphosulfate reductase: AB849_007525.
3'-Phosphoadenylyl sulfate => Adenylyl sulfate. 3'-Phosphoadenylyl sulfate + H2O <=> Adenylyl sulfate + Orthophosphate (R00508, EC 3.1.3.7). Catalysed by bifunctional oligoribonuclease and PAP phosphatase NrnA: AB849_010360.
O-Succinyl-L-homoserine + Hydrogen sulfide => Succinate + L-Homocysteine. O-Succinyl-L-homoserine + Hydrogen sulfide <=> L-Homocysteine + Succinate (R01288, EC 2.5.1.48). Catalysed by cystathionine gamma-synthase: AB849_008645.
L-Homocysteine => Hydrogen sulfide. L-Homocysteine + H2O <=> Hydrogen sulfide + Ammonia + 2-Oxobutanoate (R01283, EC 4.4.1.2). Catalysed by cystathionine gamma-lyase / homocysteine desulfhydrase: AB849_002175.
L-Homoserine => O-Succinyl-L-homoserine. Succinyl-CoA + L-Homoserine <=> CoA + O-Succinyl-L-homoserine (R01777, EC 2.3.1.46). Catalysed by homoserine O-acetyltransferase/O-succinyltransferase: AB849_000725.
Alkanesulfonate => Sulfite. Alkanesulfonate + Reduced FMN + Oxygen <=> Aldehyde + FMN + Sulfite + H2O (R07210, EC 1.14.14.5). Catalysed by FMN reductase: ssuE (AB849_008385); alkanesulfonate monooxygenase: ssuD (AB849_000085).
Dimethyl sulfone => Methanesulfonic acid. Dimethyl sulfone + 2 Reduced FMN + 2 Oxygen <=> Methanesulfonic acid + Formaldehyde + 2 FMN + 2 H2O (R10203, EC 1.14.14.35). Catalysed by dimethylsulfone monooxygenase: sfnG (AB849_008395).
Methanesulfonic acid => Sulfite. Methanesulfonic acid + Reduced FMN + Oxygen <=> FMN + Sulfite + H2O + Formaldehyde (R10206, EC 1.14.14.34, 1.14.14.5). Catalysed by FMN reductase: ssuE; alkanesulfonate monooxygenase: ssuD.

## Other genes on the map
AB849_000080: sulfonate ABC transporter substrate-binding protein [K15553]
AB849_000090: ABC transporter permease subunit [K15554]
AB849_000095: ATP-binding cassette domain-containing protein [K15555; EC 7.6.2.14]

## Modules complete in this genome
Cysteine biosynthesis, serine => cysteine (M00021)
